Reactions with no subsystem in Bacillus thermoamylovorans 1A1
Subsystem of AGORA2 Bacillus thermoamylovorans 1A1, a genome-scale metabolic model of Bacillus thermoamylovorans 1A1, version 2.01. It holds 22 reactions and 39 genes.

1. ATP synthase (four protons for one ATP) (ATPS4), EC 3.6.3.14
   ADP [cytosol] + 4 H+ [extracellular space] + phosphate [cytosol] → ATP [cytosol] + H2O [cytosol] + 3 H+ [cytosol]
   Genes: unknown gene and g.239847.CDS.3415 and g.239847.CDS.3546 and unknown genes and g.239847.CDS.3132 and g.239847.CDS.3644 and g.239847.CDS.3673 and unknown gene

2. cytochrome oxidase bd (ubiquinol-8: 2 protons) (CYTBD), EC 1.10.3.14
   2 H+ [cytosol] + 0.5 O2 [cytosol] + Ubiquinol-8 [cytosol] → H2O [cytosol] + 2 H+ [extracellular space] + Ubiquinone-8 [cytosol]
   Genes: ((g.239847.CDS.1202 or g.239847.CDS.1419) and (g.239847.CDS.1605 or g.239847.CDS.1335)) or unknown genes and g.239847.CDS.2954) or unknown genes and g.239847.CDS.1449 and unknown genes and (g.239847.CDS.1881 or g.239847.CDS.1098))

3. menaquinol oxidase (7:2 protons) (CYTB_B3), EC 1.10.3.12
   4 H+ [cytosol] + Menaquinol 7 [cytosol] + 0.5 O2 [cytosol] → H2O [cytosol] + 4 H+ [extracellular space] + Menaquinone 7 [cytosol]
   Genes: g.239847.CDS.204 and g.239847.CDS.578 and g.239847.CDS.70 and g.239847.CDS.298

4. Cytochrome-c reductase (menaquinol 7: 3 protons) (CYOR3), EC 1.10.2.2
   2 Ferricytochrome c [cytosol] + H+ [cytosol] + Menaquinol 7 [cytosol] ⇌ 2 Ferrocytochrome C [cytosol] + 3 H+ [extracellular space] + Menaquinone 7 [cytosol]
   Genes: g.239847.CDS.2351 and g.239847.CDS.2497 and g.239847.CDS.2447

5. cytochrome-c oxidase (2 protons) (CYO1b), EC 1.9.3.1
   2 Ferrocytochrome C + 2 H+ + 0.5 O2 → 2 Ferricytochrome c + H2O  (cytosol)
   Genes: g.239847.CDS.1866 or g.239847.CDS.1001 or g.239847.CDS.1751 or g.239847.CDS.1738

6. cytochrome-c oxidase (H+/e- = 2) (CYOO3), EC 1.9.3.1
   2 Ferrocytochrome C [cytosol] + 6 H+ [cytosol] + 0.5 O2 [cytosol] → 2 Ferricytochrome c [cytosol] + H2O [cytosol] + 4 H+ [extracellular space]
   Genes: g.239847.CDS.1738 and g.239847.CDS.1001 and g.239847.CDS.1751 and g.239847.CDS.1866

7. FMNH2-dependent monooxygenase (FDMO), EC 1.14.14.5
   Reduced FMN + Isethionic acid + O2 → FMN + glycolaldehyde + H2O + H+ + Sulfite  (cytosol)
   Genes: g.239847.CDS.1787

8. FMNH2-dependent monooxygenase (methanesulfonate) (FDMO2), EC 1.14.14.34, 1.14.14.5, 1.14.14.
   Reduced FMN + methanesulfonate + O2 → formaldehyde + FMN + H2O + H+ + Sulfite  (cytosol)
   Genes: g.239847.CDS.1787

9. FMNH2-dependent monooxygenase (ethanesulfonate) (FDMO3)
   ethanesulfonate + Reduced FMN + O2 → Acetaldehyde + FMN + H2O + H+ + Sulfite  (cytosol)
   Genes: g.239847.CDS.1787

10. FMNH2-dependent monooxygenase (butanesulfonate) (FDMO4), EC 1.14.14.5
   butanesulfonate + Reduced FMN + O2 → Butanal + FMN + H2O + H+ + Sulfite  (cytosol)
   Genes: g.239847.CDS.1787

11. FMN-dependent monooxygenase (hexanesulfonate) (FDMO5)
   Reduced FMN + hexanesulfonate + O2 → FMN + H2O + H+ + hexanal + Sulfite  (cytosol)
   Genes: g.239847.CDS.1787

12. FMNH2-dependent monooxygenase (sulfoacetate) (FDMO6)
   Reduced FMN + O2 + sulfoacetate → FMN + glyoxylate + H2O + H+ + Sulfite  (cytosol)
   Genes: g.239847.CDS.1787

13. Fe2 NAD oxidoreductase (FE2DH)
   2 Fe2+ + H+ + NAD+ ⇌ 2 Fe3+ + NADH  (cytosol)
   Genes: g.239847.CDS.2779 or g.239847.CDS.721

14. biomass092
   0.0079397 10-Formyltetrahydrofolate + 0.0079397 2-Demethylmenaquinone 8 + 0.0079397 5-Methyltetrahydrofolate + 0.0079397 acyl carrier protein + 0.0018061 Peptidoglycan polymer (n subunits) + 0.0079397 Adenosylcobalamin + 0.0018061 Anteisoheptadecanoyllipoteichoic acid (n=24), linked, unsubstituted + 0.0018061 Anteisoheptadecanoyllipoteichoic acid (n=24), linked, N-acetyl-D-glucosamine + 0.0018061 Anteisoheptadecanoyllipoteichoic acid (n=24), linked, D-alanine substituted + 0.0018061 Anteisoheptadecanoyllipoteichoic acid (n=24), linked, glucose substituted + 0.26756 L-alanine + 0.0079397 S-Adenosyl-L-methionine + 0.1934 L-arginine + 0.14833 L-asparagine + 0.14833 L-aspartate + 41.2914 ATP + 0.0079397 calcium(2+) + 0.0079397 Chloride + 0.0085871 cardiolipin (tetraoctadecanoyl, n-C18:0) + 0.0085871 cardiolipin (14-methyl-hexadecanoyl, anteiso-C17) + 0.0085871 cardiolipin (15-methyl-hexadecanoyl, iso-C17) + 0.0079397 CoA + 0.0079397 Co2+ + 0.026124 CTP + 0.0079397 Cu2+ + 0.056954 L-cysteine + 0.016857 dATP + 0.01002 dCTP + 0.01002 dGTP + DNA replication + 0.016857 dTTP + 0.0079397 FAD + 0.0079397 Fe2+ + 0.0079397 Fe3+ + 0.26101 L-glutamine + 0.26101 L-glutamate + 0.40933 Glycine + 0.0018061 glycerol teichoic acid (n=45), linked, unsubstituted + 0.0018061 glycerol teichoic acid (n=45), linked, D-ala substituted + 0.0018061 glycerol teichoic acid (n=45), linked, glucose substituted + 0.0079397 Reduced glutathione + 0.042403 GTP + 41.257 H+ + 0.081948 L-histidine + 0.0018061 Isoheptadecanoyllipoteichoic acid (n=24), linked, unsubstituted + 0.0018061 Isoheptadecanoyllipoteichoic acid (n=24), linked, N-acetyl-D-glucosamine + 0.0018061 Isoheptadecanoyllipoteichoic acid (n=24), linked, D-alanine substituted + 0.0018061 Isoheptadecanoyllipoteichoic acid (n=24), linked, glucose substituted + 0.27043 L-isoleucine + 0.0079397 potassium + 0.34746 L-leucine + 0.3237 L-lysine + 0.1135 L-methionine + 0.0079397 magnesium + 0.0079397 Mn2+ + 0.0079397 Menaquinone 8 + 0.0079397 NAD+ + 0.0079397 NADP+ + 0.0085871 phosphatidylethanolamine (dioctadecanoyl, n-C18:0) + 0.0085871 Phosphatidylethanolamine (14-methyl-hexadecanoyl, anteiso-C17) + 0.0085871 Phosphatidylethanolamine (15-methyl-hexadecanoyl, iso-C17) + 0.0085871 Phosphatidylglycerol (dioctadecanoyl, n-C18:0) + 0.0085871 Phosphatidylglycerol (14-methyl-hexadecanoyl, anteiso-C17) + 0.0085871 Phosphatidylglycerol (15-methyl-hexadecanoyl, iso-C17) + 0.17619 L-phenylalanine + 0.0079397 Protoheme + 0.16103 L-proline + Protein biosynthesis + 0.0079397 Putrescine + 0.0079397 Pyridoxal 5-phosphate + 0.0079397 Ubiquinone-8 + 0.0079397 Riboflavin + RNA transcription + 0.21675 L-serine + 0.0079397 Siroheme + 0.0079397 sulfate + 0.0079397 Spermidine + 0.0018061 Stearoyllipoteichoic acid (n=24), linked, unsubstituted + 0.0018061 Stearoyllipoteichoic acid (n=24), linked, N-acetyl-D-glucosamine + 0.0018061 Stearoyllipoteichoic acid (n=24), linked, D-alanine substituted + 0.0018061 Stearoyllipoteichoic acid (n=24), linked, glucose substituted + 0.0018061 minor teichoic acid (acetylgalactosamine glucose phosphate, n=30) + 0.0079397 5,6,7,8-Tetrahydrofolate + 0.0079397 Thiamine diphosphate + 0.18684 L-threonine + 0.054496 L-tryptophan + 0.11104 L-tyrosine + 0.0018061 Undecaprenyl diphosphate + 0.028225 UTP + 0.30772 L-valine + 0.0079397 Zinc → 0.0072242 Peptidoglycan polymer (n-1 subunits) + 41.257 ADP + 0.0079397 apoprotein + Produced biomass + 0.0079397 Cobinamide + 0.0079397 5,6-Dimethylbenzimidazole + 45.354 H2O + 41.2491 phosphate + 0.1849 Diphosphate  (cytosol)

15. flavin reductase (NAD) (FLVRx), EC 1.5.1.36, 1.5.1.41
   H+ + NADH + Riboflavin → NAD+ + Reduced riboflavin  (cytosol)
   Genes: g.239847.CDS.2267

16. hydrogenase (ubiquinone-8: 2 protons) (HYD1), EC 1.12.99.6
   Hydrogen [cytosol] + 2 H+ [cytosol] + Ubiquinone-8 [cytosol] → 2 H+ [extracellular space] + Ubiquinol-8 [cytosol]
   Genes: unknown genes and (g.239847.CDS.1605 or g.239847.CDS.1335) and unknown genes

17. NADH dehydrogenase (ubiquinone-8 ) (NADH5), EC 1.6.5.3
   H+ + NADH + Ubiquinone-8 → NAD+ + Ubiquinol-8  (cytosol)
   Genes: (g.239847.CDS.1161 or g.239847.CDS.2894) or g.239847.CDS.406

18. NADH dehydrogenase (demethylmenaquinone-8 & 0 protons) (NADH9), EC 1.6.5.3
   2-Demethylmenaquinone 8 + H+ + NADH → 2-Demethylmenaquinol 8 + NAD+  (cytosol)
   Genes: (g.239847.CDS.1161 or g.239847.CDS.2894) or g.239847.CDS.406

19. Nitrate reductase (Ubiquinol-8) (NO3R1), EC 1.7.99.4
   2 H+ [cytosol] + Nitrate [cytosol] + Ubiquinol-8 [cytosol] → H2O [cytosol] + 2 H+ [extracellular space] + Nitrite [cytosol] + Ubiquinone-8 [cytosol]
   Genes: (g.239847.CDS.130 or g.239847.CDS.1767) and (g.239847.CDS.26 or g.239847.CDS.1607) and (g.239847.CDS.1819 or g.239847.CDS.522) and (g.239847.CDS.1661 or g.239847.CDS.43)

20. cytochrome oxidase bd (menaquinol-8: 2 protons) (CYTBD2), EC 1.10.3.12
   2 H+ [cytosol] + Menaquinol 8 [cytosol] + 0.5 O2 [cytosol] → H2O [cytosol] + 2 H+ [extracellular space] + Menaquinone 8 [cytosol]
   Genes: (g.239847.CDS.1335 or g.239847.CDS.1605) or (g.239847.CDS.1202 or g.239847.CDS.1419) or g.239847.CDS.2954

21. NADH dehydrogenase (menaquinone-8 & 0 protons) (NADH10), EC 1.6.5.3
   H+ + Menaquinone 8 + NADH → Menaquinol 8 + NAD+  (cytosol)
   Genes: (g.239847.CDS.2894 or g.239847.CDS.1161) or g.239847.CDS.406

22. Nitrate reductase (Menaquinol-8) (NO3R2), EC 1.7.99.4
   2 H+ [cytosol] + Menaquinol 8 [cytosol] + Nitrate [cytosol] → H2O [cytosol] + 2 H+ [extracellular space] + Menaquinone 8 [cytosol] + Nitrite [cytosol]
   Genes: (g.239847.CDS.1607 or g.239847.CDS.26) and (g.239847.CDS.130 or g.239847.CDS.1767) and (g.239847.CDS.43 or g.239847.CDS.1661) and (g.239847.CDS.1819 or g.239847.CDS.522)

Genes: g.239847.CDS.3415, g.239847.CDS.3546, g.239847.CDS.3132, g.239847.CDS.3644, g.239847.CDS.3673, g.239847.CDS.1866, g.239847.CDS.1001, g.239847.CDS.1751, g.239847.CDS.1738, g.239847.CDS.2351, g.239847.CDS.2497, g.239847.CDS.2447, g.239847.CDS.1202, g.239847.CDS.1419, g.239847.CDS.1605, g.239847.CDS.1335, g.239847.CDS.2954, g.239847.CDS.1449, g.239847.CDS.1881, g.239847.CDS.1098, g.239847.CDS.204, g.239847.CDS.578, g.239847.CDS.70, g.239847.CDS.298, g.239847.CDS.1787, g.239847.CDS.2779, g.239847.CDS.721, g.239847.CDS.2267, g.239847.CDS.2894, g.239847.CDS.1161, g.239847.CDS.406, g.239847.CDS.130, g.239847.CDS.1767, g.239847.CDS.26, g.239847.CDS.1607, g.239847.CDS.1819, g.239847.CDS.522, g.239847.CDS.1661, g.239847.CDS.43